# Solute transport > carrier-mediated transport > MFS superfamily > SP family > polyol/monosaccharide transporter (PLT)

Organism: Chenopodium quinoa
Source: MapMan bin assignment (PLAZA 5.0)

Genes assigned to this bin (9):
- AUR62010988
- AUR62011351
- AUR62014782
- AUR62021499
- AUR62037334
- LOC110686189 (probable polyol transporter 3)
- LOC110705056 (polyol transporter 5-like)
- LOC110706871 (probable polyol transporter 4)
- LOC110722677 (probable polyol transporter 3)

Identifier: 24.2.2.1.7
Parent bin: Solute transport > carrier-mediated transport > MFS superfamily > SP family
